L-threonine biosynthesis in Xylanimonas allomyrinae

Class: Amino-acid biosynthesis. Proteins placed by automatic annotation (unreviewed entries).

Sub-pathway: L-threonine from L-aspartate
Step 2 of 5: aspartate-semialdehyde dehydrogenase (EC 1.2.1.11). Genes: asd (ET495_14495, A0A4P6EQT5)
  L-aspartate 4-semialdehyde + phosphate + NADP(+) = 4-phospho-L-aspartate + NADPH + H(+) [RHEA:24284]
Step 3 of 5: homoserine dehydrogenase (EC 1.1.1.3). Genes: ET495_08525 (A0A4P6ELN6)
  L-homoserine + NAD(+) = L-aspartate 4-semialdehyde + NADH + H(+) [RHEA:15757]
  L-homoserine + NADP(+) = L-aspartate 4-semialdehyde + NADPH + H(+) [RHEA:15761]
Step 4 of 5: homoserine kinase (EC 2.7.1.39). Genes: thrB (ET495_08515, A0A4P6ENI1)
  L-homoserine + ATP = O-phospho-L-homoserine + ADP + H(+) [RHEA:13985]
Step 5 of 5: threonine synthase (EC 4.2.3.1). Genes: ET495_08520 (A0A4P6EKZ1)
  O-phospho-L-homoserine + H2O = L-threonine + phosphate [RHEA:10840]
